IMP biosynthesis via de novo pathway in Struthidea cinerea

Class: Purine metabolism. Proteins placed by automatic annotation (unreviewed entries).

Sub-pathway: 5-amino-1-(5-phospho-D-ribosyl)imidazole from N(2)-formyl-N(1)-(5-phospho-D-ribosyl)glycinamide
Step 2 of 2: phosphoribosylformylglycinamidine cyclo-ligase (EC 6.3.3.1); phosphoribosylamine--glycine ligase (EC 6.3.4.13); phosphoribosylglycinamide formyltransferase 1 (EC 2.1.2.2). Genes: Gart (STRCIN_R07130, A0A7K8F1T1)
  2-formamido-N(1)-(5-O-phospho-beta-D-ribosyl)acetamidine + ATP = 5-amino-1-(5-phospho-beta-D-ribosyl)imidazole + ADP + phosphate + H(+) [RHEA:23032]
  5-phospho-beta-D-ribosylamine + glycine + ATP = N(1)-(5-phospho-beta-D-ribosyl)glycinamide + ADP + phosphate + H(+) [RHEA:17453]
  N(1)-(5-phospho-beta-D-ribosyl)glycinamide + (6R)-10-formyltetrahydrofolate = N(2)-formyl-N(1)-(5-phospho-beta-D-ribosyl)glycinamide + (6S)-5,6,7,8-tetrahydrofolate + H(+) [RHEA:15053]

Sub-pathway: 5-amino-1-(5-phospho-D-ribosyl)imidazole-4-carboxamide from 5-amino-1-(5-phospho-D-ribosyl)imidazole-4-carboxylate
Step 2 of 2: adenylosuccinate lyase (EC 4.3.2.2). Genes: Adsl (STRCIN_R12089, A0A7K8FWR4)
  (2S)-2-[5-amino-1-(5-phospho-beta-D-ribosyl)imidazole-4-carboxamido]succinate = 5-amino-1-(5-phospho-beta-D-ribosyl)imidazole-4-carboxamide + fumarate [RHEA:23920]
  N(6)-(1,2-dicarboxyethyl)-AMP = fumarate + AMP [RHEA:16853]

Sub-pathway: IMP from 5-formamido-1-(5-phospho-D-ribosyl)imidazole-4-carboxamide
Step 1 of 1: IMP cyclohydrolase (EC 3.5.4.10); phosphoribosylaminoimidazolecarboxamide formyltransferase (EC 2.1.2.3). Genes: Atic (STRCIN_R11936, A0A7K8EV38)
  IMP + H2O = 5-formamido-1-(5-phospho-D-ribosyl)imidazole-4-carboxamide [RHEA:18445]
  (6R)-10-formyltetrahydrofolate + 5-amino-1-(5-phospho-beta-D-ribosyl)imidazole-4-carboxamide = 5-formamido-1-(5-phospho-D-ribosyl)imidazole-4-carboxamide + (6S)-5,6,7,8-tetrahydrofolate [RHEA:22192]
  10-formyldihydrofolate + 5-amino-1-(5-phospho-beta-D-ribosyl)imidazole-4-carboxamide = 5-formamido-1-(5-phospho-D-ribosyl)imidazole-4-carboxamide + 7,8-dihydrofolate [RHEA:59144]

Not placed at a step:
Other members. Genes: Airc (STRCIN_R08171, A0A7K8FSE7)
